Hydrogen sulfide biosynthesis in Kosakonia quasisacchari

Class: Sulfur metabolism. Proteins placed by automatic annotation (unreviewed entries).

Sub-pathway: sulfite from sulfate
Step 1 of 3: sulfate adenylyltransferase (EC 2.7.7.4). Genes: cysD (E0L21_07955, A0A4R0HR78), cysN (E0L21_07950, A0A4R0HXD6)
  sulfate + ATP + H(+) = adenosine 5'-phosphosulfate + diphosphate [RHEA:18133]
Step 2 of 3: adenylyl-sulfate kinase (EC 2.7.1.25). Genes: cysC (E0L21_07945, A0A4R0HQ42)
  adenosine 5'-phosphosulfate + ATP = 3'-phosphoadenylyl sulfate + ADP + H(+) [RHEA:24152]
Step 3 of 3: phosphoadenylyl-sulfate reductase (thioredoxin) (EC 1.8.4.8). Genes: cysH (E0L21_12310, A0A4R0HGB7)
  [thioredoxin]-disulfide + sulfite + adenosine 3',5'-bisphosphate + 2 H(+) = [thioredoxin]-dithiol + 3'-phosphoadenylyl sulfate [RHEA:11724]

Sub-pathway: hydrogen sulfide from sulfite (NADPH route)
Step 1 of 1: assimilatory sulfite reductase (NADPH) (EC 1.8.1.2). Genes: cysJ (E0L21_12300, A0A4R0H7J8), cysI (E0L21_12305, A0A4R0HA86)
  hydrogen sulfide + 3 NADP(+) + 3 H2O = sulfite + 3 NADPH + 4 H(+) [RHEA:13801]
